Glycerophospholipid metabolism in Actinoplanes teichomyceticus

Class: Membrane lipid metabolism. Proteins placed by automatic annotation (unreviewed entries).

Member: glycerol-3-phosphate dehydrogenase [NAD(P)(+)] (EC 1.1.1.94); glycerol-3-phosphate dehydrogenase (NAD(+)) (EC 1.1.1.8). Genes: gpsA (FHX34_101411, A0A561WNL9)
  sn-glycerol 3-phosphate + NAD(+) = dihydroxyacetone phosphate + NADH + H(+) [RHEA:11092]
  sn-glycerol 3-phosphate + NADP(+) = dihydroxyacetone phosphate + NADPH + H(+) [RHEA:11096]
